Protein modification > glycosylation > O-linked glycosylation > hydroxyproline O-linked glycosylation > hydroxyproline-O-galactosyltransferase (HPGT)
Setaria viridis, MapMan bin assignment (PLAZA 5.0)

Identifier: 18.1.2.1.2
Parent bin: Protein modification > glycosylation > O-linked glycosylation > hydroxyproline O-linked glycosylation

Genes assigned to this bin (2):
- LOC117852715 (hydroxyproline O-galactosyltransferase HPGT2)
- LOC117861286 (hydroxyproline O-galactosyltransferase HPGT1)
